L-lysine biosynthesis via DAP pathway in Myroides guanonis

Class: Amino-acid biosynthesis. Proteins placed by automatic annotation (unreviewed entries).

Sub-pathway: (S)-tetrahydrodipicolinate from L-aspartate
Step 1 of 4: aspartate kinase (EC 2.7.2.4). Genes: SAMN04487893_102226 (A0A1I3MQF1), SAMN04487893_11729 (A0A1I3UBR7)
  L-aspartate + ATP = 4-phospho-L-aspartate + ADP [RHEA:23776]
Step 1 of 4: aspartate kinase (EC 2.7.2.4); homoserine dehydrogenase (EC 1.1.1.3). Genes: SAMN04487893_11218 (A0A1I3T0W1)
  L-aspartate + ATP = 4-phospho-L-aspartate + ADP [RHEA:23776]
  L-homoserine + NADP(+) = L-aspartate 4-semialdehyde + NADPH + H(+) [RHEA:15761]
  L-homoserine + NAD(+) = L-aspartate 4-semialdehyde + NADH + H(+) [RHEA:15757]
Step 2 of 4: aspartate-semialdehyde dehydrogenase (EC 1.2.1.11). Genes: asd (SAMN04487893_11257, A0A1I3T6F4)
  L-aspartate 4-semialdehyde + phosphate + NADP(+) = 4-phospho-L-aspartate + NADPH + H(+) [RHEA:24284]
Step 3 of 4: 4-hydroxy-tetrahydrodipicolinate synthase (EC 4.3.3.7). Genes: dapA (SAMN04487893_10372, A0A1I3NGE6)
  L-aspartate 4-semialdehyde + pyruvate = (2S,4S)-4-hydroxy-2,3,4,5-tetrahydrodipicolinate + H2O + H(+) [RHEA:34171]
Step 4 of 4: 4-hydroxy-tetrahydrodipicolinate reductase (EC 1.17.1.8). Genes: dapB (SAMN04487893_11736, A0A1I3UH83)
  (S)-2,3,4,5-tetrahydrodipicolinate + NAD(+) + H2O = (2S,4S)-4-hydroxy-2,3,4,5-tetrahydrodipicolinate + NADH + H(+) [RHEA:35323]
  (S)-2,3,4,5-tetrahydrodipicolinate + NADP(+) + H2O = (2S,4S)-4-hydroxy-2,3,4,5-tetrahydrodipicolinate + NADPH + H(+) [RHEA:35331]

Sub-pathway: DL-2,6-diaminopimelate from (S)-tetrahydrodipicolinate
Step 1 of 1: diaminopimelate dehydrogenase (EC 1.4.1.16). Genes: SAMN04487893_10158 (A0A1I3KTM5)
  meso-2,6-diaminopimelate + NADP(+) + H2O = (S)-2-amino-6-oxoheptanedioate + NH4(+) + NADPH + H(+) [RHEA:13561]

Sub-pathway: DL-2,6-diaminopimelate from LL-2,6-diaminopimelate
Step 1 of 1: diaminopimelate epimerase (EC 5.1.1.7). Genes: dapF (SAMN04487893_10435, A0A1I3PA36)
  (2S,6S)-2,6-diaminopimelate = meso-2,6-diaminopimelate [RHEA:15393]

Sub-pathway: L-lysine from DL-2,6-diaminopimelate
Step 1 of 1: diaminopimelate decarboxylase (EC 4.1.1.20). Genes: SAMN04487893_11728 (A0A1I3UGK8)
  meso-2,6-diaminopimelate + H(+) = L-lysine + CO2 [RHEA:15101]
